7-cyano-7-deazaguanine biosynthesis in Pseudomethylobacillus aquaticus

Class: Purine metabolism. Proteins placed by automatic annotation (unreviewed entries).

Member: 6-carboxytetrahydropterin synthase (EC 4.1.2.50). Genes: queD (ED236_02065, A0A3N0V6C6)
  7,8-dihydroneopterin 3'-triphosphate + H2O = 6-carboxy-5,6,7,8-tetrahydropterin + triphosphate + acetaldehyde + 2 H(+) [RHEA:27966]
Member: 7-carboxy-7-deazaguanine synthase (EC 4.3.99.3). Genes: queE (ED236_05065, A0A3N0V2M1)
  6-carboxy-5,6,7,8-tetrahydropterin + H(+) = 7-carboxy-7-carbaguanine + NH4(+) [RHEA:27974]
Member: 7-cyano-7-deazaguanine synthase (EC 6.3.4.20). Genes: queC (ED236_05070, A0A3N0V2L9)
  7-carboxy-7-carbaguanine + NH4(+) + 2 ATP = 7-cyano-7-carbaguanine + 2 AMP + 2 diphosphate + 2 H(+) [RHEA:27982]
